Ether lipid metabolism in Leclercia pneumoniae
Subsystem of 2815358.3 (emmamglass/ProbioticsAndWomensHealth), a genome-scale metabolic model of Leclercia pneumoniae. It holds 3 reactions and 2 genes.
The model file names no subsystems; reactions are grouped by the subsystem or pathway that their identifiers have in BiGG, VMH, KEGG or MetaCyc, so a group may be only a fragment of its pathway.
Identifiers like nal:B005_3638 are KEGG genes, often of other species, which seem to stand in for this genome's matching genes.

1. Plasmenylethanolamine ethanolamine phosphohydrolase, EC 3.1.4.3
   Plasmenylethanolamine + H2O ⇌ 1-Alkenyl-2-acylglycerol + H+ + Phosphoethanolamine  (cytosol)
   Genes: nal:B005_3638

2. Plasmanylcholine 2-acylhydrolase, EC 3.1.1.4
   1-Radyl-2-acyl-sn-glycero-3-phosphocholine + H2O ⇌ 1-Alkyl-sn-glycero-3-phosphocholine + Carboxylic acid + H+  (cytosol)
   Genes: lef:LJPFL01_4094

3. Plasmenylethanolamine 2-acylhydrolase, EC 3.1.1.4
   H2O + Plasmenylethanolamine ⇌ 1-Alkenylglycerophosphoethanolamine + Carboxylic acid + H+  (cytosol)
   Genes: lef:LJPFL01_4094